Solute transport > carrier-mediated transport > APC superfamily > NCS-2 family > purine transporter (AZG)
Salvia bowleyana, MapMan bin assignment (PLAZA 5.0)

Identifier: 24.2.3.3.1
Parent bin: Solute transport > carrier-mediated transport > APC superfamily > NCS-2 family

Genes assigned to this bin (2):
- SalBow3G3262
- SalBow7G1399
